A KEGG organism pathway
Organism: Streptococcus viridans (Prokaryotes > Bacteria > Bacilli > Streptococcus)
Genes are placed on KEGG's reference pathway by orthology. The organism may not use every step.

[Genes]
  dfrA (NCTC3166_01116): dihydrofolate reductase [K00287; EC 1.5.1.3]
  thyA (NCTC3166_01118): thymidylate synthase [K00560; EC 2.1.1.45]
  glyA (NCTC3166_01071): serine hydroxymethyltransferase [K00600; EC 2.1.2.1]
  yqgN (NCTC3166_01835): 5-formyltetrahydrofolate cyclo-ligase [K01934; EC 6.3.3.2]

This pathway is Folate transport and metabolism - Streptococcus viridans.
KEGG pathway svf04981
Class: Organismal Systems > Digestive system
